L-lysine biosynthesis via DAP pathway in Anaerobium acetethylicum

Class: Amino-acid biosynthesis. Proteins placed by automatic annotation (unreviewed entries).

Sub-pathway: (S)-tetrahydrodipicolinate from L-aspartate
Step 1 of 4: aspartate kinase (EC 2.7.2.4). Genes: SAMN05421730_100125 (A0A1D3TNA1)
  L-aspartate + ATP = 4-phospho-L-aspartate + ADP [RHEA:23776]
Step 3 of 4: 4-hydroxy-tetrahydrodipicolinate synthase (EC 4.3.3.7). Genes: dapA (SAMN05421730_100155, A0A1D3TNC1), SAMN05421730_102830 (A0A1D3TX79), dapA (SAMN05421730_10348, A0A1D3TXT8)
  L-aspartate 4-semialdehyde + pyruvate = (2S,4S)-4-hydroxy-2,3,4,5-tetrahydrodipicolinate + H2O + H(+) [RHEA:34171]
Step 4 of 4: 4-hydroxy-tetrahydrodipicolinate reductase (EC 1.17.1.8). Genes: dapB (SAMN05421730_10347, A0A1D3TXT6)
  (S)-2,3,4,5-tetrahydrodipicolinate + NADP(+) + H2O = (2S,4S)-4-hydroxy-2,3,4,5-tetrahydrodipicolinate + NADPH + H(+) [RHEA:35331]
  (S)-2,3,4,5-tetrahydrodipicolinate + NAD(+) + H2O = (2S,4S)-4-hydroxy-2,3,4,5-tetrahydrodipicolinate + NADH + H(+) [RHEA:35323]

Sub-pathway: DL-2,6-diaminopimelate from (S)-tetrahydrodipicolinate
Step 1 of 1: diaminopimelate dehydrogenase (EC 1.4.1.16). Genes: SAMN05421730_1001458 (A0A1D3TPE9)
  meso-2,6-diaminopimelate + NADP(+) + H2O = (S)-2-amino-6-oxoheptanedioate + NH4(+) + NADPH + H(+) [RHEA:13561]

Sub-pathway: LL-2,6-diaminopimelate from (S)-tetrahydrodipicolinate (aminotransferase route)
Step 1 of 1: LL-diaminopimelate aminotransferase (EC 2.6.1.83). Genes: dapL (SAMN05421730_10198, A0A1D3TVV4)
  (2S,6S)-2,6-diaminopimelate + 2-oxoglutarate = (S)-2,3,4,5-tetrahydrodipicolinate + L-glutamate + H2O + H(+) [RHEA:23988]

Sub-pathway: DL-2,6-diaminopimelate from LL-2,6-diaminopimelate
Step 1 of 1: diaminopimelate epimerase (EC 5.1.1.7). Genes: dapF (SAMN05421730_10199, A0A1D3TVU8)
  (2S,6S)-2,6-diaminopimelate = meso-2,6-diaminopimelate [RHEA:15393]
